Organism: Sorghum bicolor
Source: MapMan bin assignment (PLAZA 5.0)

Genes assigned to this bin (2):
- LOC8085037 (polyamine oxidase)
- LOC110429801 (polyamine oxidase-like)

MapMan bin: Polyamine metabolism > polyamine degradation > FAD-dependent polyamine oxidase activities > cytosolic polyamine oxidase (PAO1)
Identifier: 8.5.2.1
Parent bin: Polyamine metabolism > polyamine degradation > FAD-dependent polyamine oxidase activities
